A KEGG organism pathway
Organism: Pandoraea norimbergensis (Prokaryotes > Bacteria > Betaproteobacteria > Pandoraea)
Genes are placed on KEGG's reference pathway by orthology. The organism may not use every step.

Reaction sequence 1
1. Oxaloacetate => Phosphoenolpyruvate. GTP + Oxaloacetate <=> GDP + Phosphoenolpyruvate + CO2 (R00431, EC 4.1.1.32). Catalysed by phosphoenolpyruvate carboxykinase (GTP): AT302_08840. Alternatively: ITP + Oxaloacetate <=> IDP + Phosphoenolpyruvate + CO2 (R00726, EC 4.1.1.32). Catalysed by phosphoenolpyruvate carboxykinase (GTP): AT302_08840.
2. Phosphoenolpyruvate <=> 2-Phospho-D-glycerate. 2-Phospho-D-glycerate <=> Phosphoenolpyruvate + H2O (R00658, EC 4.2.1.11). Catalysed by enolase 1/2/3: AT302_24805.
3. 2-Phospho-D-glycerate <=> 3-Phospho-D-glycerate (R01518, EC 5.4.2.11). Catalysed by 2,3-bisphosphoglycerate-dependent phosphoglycerate mutase: gpmA (AT302_10765); 2,3-bisphosphoglycerate-dependent phosphoglycerate mutase: AT302_12840.
4. 3-Phospho-D-glycerate <=> 3-Phospho-D-glyceroyl phosphate. ATP + 3-Phospho-D-glycerate <=> ADP + 3-Phospho-D-glyceroyl phosphate (R01512, EC 2.7.2.3). Catalysed by phosphoglycerate kinase: AT302_14005.
5. 3-Phospho-D-glyceroyl phosphate <=> D-Glyceraldehyde 3-phosphate. D-Glyceraldehyde 3-phosphate + Orthophosphate + NAD+ <=> 3-Phospho-D-glyceroyl phosphate + NADH + H+ (R01061, EC 1.2.1.12). Catalysed by glyceraldehyde 3-phosphate dehydrogenase (phosphorylating): AT302_04900.
6. D-Glyceraldehyde 3-phosphate <=> Glycerone phosphate (R01015, EC 5.3.1.1). Catalysed by triosephosphate isomerase (TIM): AT302_24695.
7. Glycerone phosphate + D-Glyceraldehyde 3-phosphate <=> D-Fructose 1,6-bisphosphate. D-Fructose 1,6-bisphosphate <=> Glycerone phosphate + D-Glyceraldehyde 3-phosphate (R01068, EC 4.1.2.13). Catalysed by fructose-bisphosphate aldolase, class II: AT302_14015.
8. D-Fructose 1,6-bisphosphate => D-Fructose 6-phosphate. D-Fructose 1,6-bisphosphate + H2O <=> D-Fructose 6-phosphate + Orthophosphate (R00762, EC 3.1.3.11). Catalysed by fructose-1,6-bisphosphatase I: AT302_15155.

Reaction sequence 2
1. Pyruvate + Thiamin diphosphate => 2-(alpha-Hydroxyethyl)thiamine diphosphate. Pyruvate + Thiamin diphosphate <=> 2-(alpha-Hydroxyethyl)thiamine diphosphate + CO2 (R00014, EC 1.2.4.1). Catalysed by pyruvate dehydrogenase E1 component: AT302_08395, AT302_23890.
2. 2-(alpha-Hydroxyethyl)thiamine diphosphate + Enzyme N6-(lipoyl)lysine <=> [Dihydrolipoyllysine-residue acetyltransferase] S-acetyldihydrolipoyllysine + Thiamin diphosphate (R03270, EC 1.2.4.1). Catalysed by pyruvate dehydrogenase E1 component: AT302_08395, AT302_23890.
3. [Dihydrolipoyllysine-residue acetyltransferase] S-acetyldihydrolipoyllysine <=> Acetyl-CoA + Enzyme N6-(dihydrolipoyl)lysine. Acetyl-CoA + Enzyme N6-(dihydrolipoyl)lysine <=> CoA + [Dihydrolipoyllysine-residue acetyltransferase] S-acetyldihydrolipoyllysine (R02569, EC 2.3.1.12). Catalysed by pyruvate dehydrogenase E2 component (dihydrolipoyllysine-residue acetyltransferase): AT302_23885.
- Alternative to steps 1-3: Pyruvate => Acetyl-CoA. Pyruvate + CoA + NAD+ <=> Acetyl-CoA + CO2 + NADH + H+ (R00209, EC 1.2.1.104). Catalysed by pyruvate dehydrogenase E1 component: AT302_08395, AT302_23890; dihydrolipoyl dehydrogenase: AT302_17570, AT302_23875; pyruvate dehydrogenase E2 component (dihydrolipoyllysine-residue acetyltransferase): AT302_23885.
4. Enzyme N6-(dihydrolipoyl)lysine <=> Enzyme N6-(lipoyl)lysine. Enzyme N6-(dihydrolipoyl)lysine + NAD+ <=> Enzyme N6-(lipoyl)lysine + NADH + H+ (R07618, EC 1.8.1.4). Catalysed by dihydrolipoyl dehydrogenase: AT302_17570, AT302_23875.

Reaction sequence 3 (genes listed for only part of it)
1. alpha-D-Glucose => alpha-D-Glucose 6-phosphate. ATP + alpha-D-Glucose <=> ADP + alpha-D-Glucose 6-phosphate (R01786, EC 2.7.1.2). Catalysed by glucokinase: AT302_01195.
2. alpha-D-Glucose 6-phosphate <=> D-Fructose 6-phosphate (R13199, EC 5.3.1.9). Catalysed by glucose-6-phosphate isomerase: AT302_18315, AT302_27080.
3. D-Fructose 6-phosphate => D-Fructose 1,6-bisphosphate. Reaction R00756 or R05805. No gene is listed for this step.
4. D-Fructose 1,6-bisphosphate <=> Glycerone phosphate + D-Glyceraldehyde 3-phosphate. Reaction R01068 (AT302_14015), as in step 7 of reaction sequence 1.
5. Glycerone phosphate <=> D-Glyceraldehyde 3-phosphate. Reaction R01015 (AT302_24695), as in step 6 of reaction sequence 1.
6. D-Glyceraldehyde 3-phosphate <=> 3-Phospho-D-glyceroyl phosphate. Reaction R01061 (AT302_04900), as in step 5 of reaction sequence 1.
7. 3-Phospho-D-glyceroyl phosphate <=> 3-Phospho-D-glycerate. Reaction R01512 (AT302_14005), as in step 4 of reaction sequence 1.
8. 3-Phospho-D-glycerate <=> 2-Phospho-D-glycerate. Reaction R01518 (gpmA, AT302_12840), as in step 3 of reaction sequence 1.
9. 2-Phospho-D-glycerate <=> Phosphoenolpyruvate. Reaction R00658 (AT302_24805), as in step 2 of reaction sequence 1.
10. Phosphoenolpyruvate => Pyruvate. ATP + Pyruvate <=> ADP + Phosphoenolpyruvate (R00200, EC 2.7.1.40). Catalysed by pyruvate kinase: AT302_14010.

Further reactions
- alpha-D-Glucose <=> beta-D-Glucose (R01602, EC 5.1.3.3). Catalysed by aldose 1-epimerase: AT302_05070.
- beta-D-Glucose => beta-D-Glucose 6-phosphate. ATP + beta-D-Glucose <=> ADP + beta-D-Glucose 6-phosphate (R01600, EC 2.7.1.2). Catalysed by glucokinase: AT302_01195.
- alpha-D-Glucose 6-phosphate <=> beta-D-Glucose 6-phosphate (R02739, EC 5.3.1.9). Catalysed by glucose-6-phosphate isomerase: AT302_18315, AT302_27080.
- alpha-D-Glucose 6-phosphate <=> beta-D-Fructose 6-phosphate (R02740, EC 5.3.1.9). Catalysed by glucose-6-phosphate isomerase: AT302_18315, AT302_27080.
- Pyruvate <=> Phosphoenolpyruvate. ATP + Pyruvate + H2O <=> AMP + Phosphoenolpyruvate + Orthophosphate (R00199, EC 2.7.9.2). Catalysed by pyruvate, water dikinase: AT302_22235.
- Acetate => Acetyl-CoA. ATP + Acetate + CoA <=> AMP + Diphosphate + Acetyl-CoA (R00235, EC 6.2.1.1). Catalysed by acetyl-CoA synthetase: AT302_16795, AT302_17500, AT302_13210, AT302_26415.
- Acetaldehyde <=> Acetate. Acetaldehyde + NAD+ + H2O <=> Acetate + NADH + H+ (R00710, EC 1.2.1.3). Catalysed by aldehyde dehydrogenase (NAD+): AT302_21935, AT302_01220, AT302_00475, AT302_14985.
- Acetaldehyde <=> Acetate. Acetaldehyde + NADP+ + H2O <=> Acetate + NADPH + H+ (R00711, EC 1.2.1.-). Catalysed by aldehyde dehydrogenase: AT302_05865.
- (S)-Lactate <=> Pyruvate. (S)-Lactate + NAD+ <=> Pyruvate + NADH + H+ (R00703, EC 1.1.1.27). Catalysed by L-lactate dehydrogenase: AT302_21760.
- Ethanol <=> Acetaldehyde. Ethanol + NAD+ <=> Acetaldehyde + NADH + H+ (R00754, EC 1.1.1.1). Catalysed by S-(hydroxymethyl)glutathione dehydrogenase / alcohol dehydrogenase: AT302_04050; alcohol dehydrogenase: AT302_05870.
- D-Glucose 1-phosphate <=> alpha-D-Glucose 6-phosphate (R00959, EC 5.4.2.2). Catalysed by phosphoglucomutase: AT302_27060; phosphomannomutase / phosphoglucomutase: AT302_04425.
- Ethanol => Acetaldehyde. Ethanol + Ubiquinone <=> Acetaldehyde + Ubiquinol (R09479, EC 1.1.5.5). Catalysed by alcohol dehydrogenase (quinone), cytochrome c subunit: AT302_25430.

Compounds on the reference map, across all species
Pyruvate; Acetyl-CoA; D-Glucose; Acetate; Oxaloacetate; Thiamin diphosphate; Phosphoenolpyruvate; Acetaldehyde; D-Fructose 6-phosphate; D-Glucose 1-phosphate; Glycerone phosphate; D-Glyceraldehyde 3-phosphate; (S)-Lactate; 3-Phospho-D-glycerate; beta-D-Glucose; 3-Phospho-D-glyceroyl phosphate; alpha-D-Glucose; D-Fructose 1,6-bisphosphate; Ethanol; 2-Phospho-D-glycerate; alpha-D-Glucose 6-phosphate; 2,3-Bisphospho-D-glycerate; beta-D-Glucose 6-phosphate; Salicin; 2-(alpha-Hydroxyethyl)thiamine diphosphate; Arbutin; Arbutin 6-phosphate; Salicin 6-phosphate; Enzyme N6-(lipoyl)lysine; Enzyme N6-(dihydrolipoyl)lysine; [Dihydrolipoyllysine-residue acetyltransferase] S-acetyldihydrolipoyllysine

Name of this pathway: Glycolysis / Gluconeogenesis - Pandoraea norimbergensis
KEGG pathway pnr00010
Class: Metabolism > Carbohydrate metabolism

Glycolysis is the process of converting glucose into pyruvate and generating small amounts of ATP (energy) and NADH (reducing power). It is a central pathway that produces important precursor metabolites: six-carbon compounds of glucose-6P and fructose-6P and three-carbon compounds of glycerone-P, glyceraldehyde-3P, glycerate-3P, phosphoenolpyruvate, and pyruvate. Acetyl-CoA, another important precursor metabolite, is produced by oxidative decarboxylation of pyruvate. When the enzyme genes of this pathway are examined in completely sequenced genomes, the reaction steps of three-carbon compounds from glycerone-P to pyruvate form a conserved core module, which is found in almost all organisms and which sometimes contains operon structures in bacterial genomes. Gluconeogenesis is a synthesis pathway of glucose from noncarbohydrate precursors. It is essentially a reversal of glycolysis with minor variations of alternative paths.

Modules complete in this genome
- Glycolysis, core module involving three-carbon compounds (M00002)
- Gluconeogenesis, oxaloacetate => fructose-6P (M00003)
- Pyruvate oxidation, pyruvate => acetyl-CoA (M00307)

Related pathways
- Citrate cycle (TCA cycle); Pentose phosphate pathway; Starch and sucrose metabolism; Pyruvate metabolism; Propanoate metabolism; Carbon fixation by Calvin cycle
